# Cd160
Organism: Mus musculus (translated from human by orthology)
Identifier: O88875
Protein name: CD160 antigen

Regulation collected from pathway and interaction resources:
1. H2-D1 (H-2 class I histocompatibility antigen, D-D alpha chain) acts on Cd160 [ICELLNET; PMID 12486241, 16809620]
2. H2-D1 (H-2 class I histocompatibility antigen, alpha chain (Fragment)) acts on Cd160 [ICELLNET; PMID 12486241, 16809620]
3. H2-D1 (H-2 class I histocompatibility antigen, D-K alpha chain) acts on Cd160 [ICELLNET; PMID 12486241, 16809620]
4. H2-D1 (H-2 class I histocompatibility antigen, D-B alpha chain) acts on Cd160 [ICELLNET; PMID 12486241, 16809620]
5. H2-D1 (H-2 class I histocompatibility antigen, D-P alpha chain) acts on Cd160 [ICELLNET; PMID 12486241, 16809620]
6. H2-Q10 (H-2 class I histocompatibility antigen, Q10 alpha chain) acts on Cd160 [ICELLNET; PMID 12486241, 16809620]
7. H2-Q7 (H-2 class I histocompatibility antigen, Q7 alpha chain) acts on Cd160 [ICELLNET; PMID 12486241, 16809620]
8. H2-T5 acts on Cd160 [ICELLNET; PMID 12486241, 16809620]
9. Tnfrsf14 (Tumor necrosis factor receptor superfamily member 14) acts on Cd160 [CellPhoneDB, Lit-BM-17, connectomeDB2020; PMID 21982860, 31332204]
10. Binding partners, no direction known: Mdm4 [HuRI, IntAct; PMID 25416956, 32296183]